Organism: Chara braunii
Source: MapMan bin assignment (PLAZA 5.0)

Genes assigned to this bin (2):
- CBR_g8281
- CBR_g28482

MapMan bin: Protein biosynthesis > ribosome biogenesis > small ribosomal subunit (SSU) > SSU proteome > component RPS21
Identifier: 17.1.3.1.23
Parent bin: Protein biosynthesis > ribosome biogenesis > small ribosomal subunit (SSU) > SSU proteome
